# Cationic antimicrobial peptide (CAMP) resistance - Komagataeibacter xylinus
KEGG pathway gxl01503
Organism: Komagataeibacter xylinus (Prokaryotes > Bacteria > Alphaproteobacteria > Komagataeibacter)
Genes are placed on KEGG's reference pathway by orthology. The organism may not use every step.
Class: Human Diseases > Drug resistance: antimicrobial

## Interactions and regulation (reference wiring, genes placed by orthology)
Key: -> activation, -| inhibition, => induced expression, =| repressed expression, --- binding, -+- dissociation, ..> indirect effect, -/- lost interaction, ... state change.
H845_2775 [acrA]/H845_2245 [acrA] --- H845_2774 [acrB]
the complex of H845_2775 [acrA]/H845_2245 [acrA] + H845_2774 [acrB] --- H845_856 [tolC]
H845_531 [lpxA] -> KDO2-lipid A

## Genes
H845_363: N-acetylmuramoyl-L-alanine amidase [K01448; EC 3.5.1.28]
H845_2517: putative protease protein [K04771; EC 3.4.21.107]
H845_2924: protease Do [K04771; EC 3.4.21.107]
H845_3100: protease Do [K04771; EC 3.4.21.107]
H845_2775: multidrug efflux pump acriflavin resistance protein AcrB/AcrD/AcrF [K03585]
H845_2245: multidrug efflux pump acriflavin resistance protein AcrB/AcrD/AcrF [K03585]
H845_2774: putative acriflavine resistance protein B [K18138]
H845_856: type I secretion outer membrane protein, TolC family [K12340]
H845_531: UDP-N-acetylglucosamine acyltransferase [K00677; EC 2.3.1.129]
